Regulon: LOC104810118 targets
Species: Tarenaya hassleriana
Database: PlantRegMap
Product: uncharacterized LOC104810118
Method: promoter motif matches that lie in conserved elements or pass the FunTFBS conservation filter

Targets with a functional binding site (FunTFBS) (14):
LOC104811372, LOC104813904, LOC104802533, LOC104826451, LOC104817361, LOC104809932, LOC104799009, LOC104812304, LOC104824393, LOC104810103, LOC104805187, LOC104817386, LOC104809484, LOC104807565

Targets with a motif in a conserved element (22):
LOC104801084, LOC104801130, LOC104801453, LOC104802084, LOC104803382, LOC104805351, LOC104806958, LOC104808255, LOC104810302, LOC104811034, LOC104813308, LOC104816665, LOC104820580, LOC104820793, LOC104821966, LOC104822422, LOC104823597, LOC104824122, LOC104825102, LOC104827404, TRNAG-UCC, TRNAL-AAG
